A KEGG organism pathway
Organism: Bacillus stercoris (Prokaryotes > Bacteria > Bacilli > Bacillus)
The steps and any description are KEGG's general ones. This genome's genes are matched to them by orthology.

Reactions:
  L-Methionine => S-Adenosyl-L-methionine. Orthophosphate + Diphosphate + S-Adenosyl-L-methionine <=> ATP + L-Methionine + H2O (R00177, EC 2.5.1.6). Catalysed by S-adenosylmethionine synthetase: metK (QI003_18485).
  3-Dehydroshikimate => 3,5-Dehydroshikimate. 3-Dehydroshikimate + NADP+ <=> 3,5-Dehydroshikimate + NADPH + H+ (R12885, EC 1.1.1.25). Catalysed by shikimate dehydrogenase: aroE (QI003_16230).

The pathway described above: Biosynthesis of various plant secondary metabolites - Bacillus stercoris
KEGG pathway bstr00999
Class: Metabolism > Biosynthesis of other secondary metabolites
